Flp/Tad pili in Candidatus Peregrinibacteria bacterium

Genome GCA_016699145.1 (Other_Bacteria); 1 of 12 orthologous groups present.

- TadD, Flp/Tad pilus assembly pilotin TadD, contains TPR repeats (COG5010): IPG41_02555 (QQR55412.1, 197 aa)
Not found in this genome: CpaA (COG4960), CpaB (COG3745), CpaC (COG4964), CpaE (COG4963), CpaF (COG4962), Flp (COG3847), RcpB (COG6008), TadB (COG4965), TadC (COG2064), TadE (COG4961), TadF (COG6007)
